NAD(+) biosynthesis in Halobacterium bonnevillei

Class: Cofactor biosynthesis. Proteins placed by automatic annotation (unreviewed entries).

Sub-pathway: NAD(+) from deamido-NAD(+) (ammonia route)
Step 1 of 1: NAD(+) synthase (EC 6.3.1.5). Genes: nadE (GRX66_11800, A0A6B0SHJ9)
  deamido-NAD(+) + NH4(+) + ATP = AMP + diphosphate + NAD(+) + H(+) [RHEA:21188]

Sub-pathway: NAD(+) from nicotinamide D-ribonucleotide
Step 1 of 1: nicotinamide-nucleotide adenylyltransferase (EC 2.7.7.1). Genes: GRX66_16845 (A0A6B0SKJ2)
  beta-nicotinamide D-ribonucleotide + ATP + H(+) = diphosphate + NAD(+) [RHEA:21360]

Sub-pathway: quinolinate from L-kynurenine
Step 2 of 3: kynureninase (EC 3.7.1.3). Genes: kynU (GRX66_08050, A0A6B0SP01)
  3-hydroxy-L-kynurenine + H2O = 3-hydroxyanthranilate + L-alanine + H(+) [RHEA:25143]
  L-kynurenine + H2O = anthranilate + L-alanine + H(+) [RHEA:16813]

Sub-pathway: quinolinate from iminoaspartate
Step 1 of 1: quinolinate synthase (EC 2.5.1.72). Genes: nadA (GRX66_16220, A0A6B0SNK0)
  iminosuccinate + dihydroxyacetone phosphate = quinolinate + phosphate + 2 H2O + H(+) [RHEA:25888]
